One subsystem of EMBL GEMs Staphylococcus lutrae ATCC 700373, a genome-scale metabolic model of Staphylococcus lutrae ATCC 700373: 5 reactions and 5 genes.
The model file names no subsystems; reactions are grouped by the subsystem or pathway that their identifiers have in BiGG, VMH, KEGG or MetaCyc, so a group may be only a fragment of its pathway.

1. Malic enzyme (NAD), EC 1.1.1.39
   L-Malate + NAD+ → CO2 + NADH + Pyruvate  (cytosol)
   Genes: WP_085236170.1

2. Malic enzyme (NADP), EC 1.1.1.40
   L-Malate + NADP+ → CO2 + NADPH + Pyruvate  (cytosol)
   Genes: WP_085236170.1

3. Inorganic diphosphatase, EC 3.6.1.1
   H2O + Diphosphate → H+ + 2 Phosphate  (cytosol)
   Genes: WP_085236176.1 or WP_085236427.1 or WP_085236603.1

4. Inorganic triphosphatase, EC 3.6.1.25
   H2O + Inorganic triphosphate → H+ + Phosphate + Diphosphate  (cytosol)
   Genes: WP_085236176.1 or WP_085236427.1

5. Phosphoenolpyruvate carboxykinase, EC 4.1.1.49
   ATP + Oxaloacetate → ADP + CO2 + Phosphoenolpyruvate  (cytosol)
   Genes: WP_085236333.1

Genes: WP_085236170.1, WP_085236176.1, WP_085236427.1, WP_085236603.1, WP_085236333.1

Subsystem: Anaplerotic Reactions